Purine biosynthesis in Secundilactobacillus malefermentans CBA3618

Genome GCF_008033155.1 (Bacilli); 6 of 20 orthologous groups present.

- PurK, Phosphoribosylaminoimidazole carboxylase (NCAIR synthetase) (COG0026; EC 6.3.4.18): FGL90_RS01600 (WP_147656607.1, 385 aa)
- PurB, Adenylosuccinate lyase (COG0015; EC 4.3.2.2): FGL90_RS05700 (WP_010620338.1, 432 aa)
- PurA, Adenylosuccinate synthase (COG0104; EC 6.3.4.4): FGL90_RS05695 (WP_147657262.1, 431 aa)
- GuaB, IMP dehydrogenase/GMP reductase (COG0516; EC 1.1.1.205): FGL90_RS05690 (WP_010620340.1, 322 aa)
- GuaA1, GMP synthase, glutamine amidotransferase domain (COG0518; EC 6.3.5.2): FGL90_RS02380 (WP_010619494.1, 517 aa)
- GuaA2, GMP synthase, PP-ATPase domain/subunit (COG0519; EC 6.3.5.2): FGL90_RS02380 (WP_010619494.1, 517 aa)
Not found in this genome: PurF (COG0034), PurD (COG0151), PurN (COG0299), PurT (COG0027), PurU (COG0788), PurL1 (COG0046), PurL2 (COG0047), PurS (COG1828), PurM (COG0150), PurE (COG0041), PurC (COG0152), PurH (COG0138), PurP (COG1759), PurO (COG3363)
